# Phytohormone action > salicylic acid > transport > salicylic acid transporter (EDS5)

Organism: Oryza alta
Source: MapMan bin assignment (PLAZA 5.0)

Genes assigned to this bin (2):
- GWHGAZTO016338
- GWHGAZTO068069

Identifier: 11.8.4.1
Parent bin: Phytohormone action > salicylic acid > transport
